L-proline biosynthesis in Persephonella hydrogeniphila

Class: Amino-acid biosynthesis. Proteins placed by automatic annotation (unreviewed entries).

Sub-pathway: L-glutamate 5-semialdehyde from L-glutamate
Step 1 of 2: glutamate 5-kinase (EC 2.7.2.11). Genes: proB (SAMN06265182_0128, A0A285MZF0)
  L-glutamate + ATP = L-glutamyl 5-phosphate + ADP [RHEA:14877]
Step 2 of 2: glutamate-5-semialdehyde dehydrogenase (EC 1.2.1.41). Genes: proA (SAMN06265182_1416, A0A285NMQ2)
  L-glutamate 5-semialdehyde + phosphate + NADP(+) = L-glutamyl 5-phosphate + NADPH + H(+) [RHEA:19541]

Sub-pathway: L-proline from L-glutamate 5-semialdehyde
Step 1 of 1: pyrroline-5-carboxylate reductase (EC 1.5.1.2). Genes: proC (SAMN06265182_1759, A0A285NMJ5)
  L-proline + NAD(+) = (S)-1-pyrroline-5-carboxylate + NADH + 2 H(+) [RHEA:14105]
  L-proline + NADP(+) = (S)-1-pyrroline-5-carboxylate + NADPH + 2 H(+) [RHEA:14109]
